Organism: Physcomitrium patens
Source: MapMan bin assignment (PLAZA 5.0)

Genes assigned to this bin (7):
LOC112272635, LOC112274209, LOC112284749, LOC112291637, LOC112295549, Pp3c18_1980, Pp3c1_23790

MapMan bin: External stimuli response > light > UV-A/blue light > phototropin-mediated photoperception > phototropin photoreceptor
Identifier: 26.1.2.2.1
Parent bin: External stimuli response > light > UV-A/blue light > phototropin-mediated photoperception
